Pathway: RNA polymerase - Gleimia europaea
KEGG pathway geu03020
Organism: Gleimia europaea (Prokaryotes > Bacteria > Actinomycetota > Gleimia)
Projected from a reference pathway through KEGG orthologs, so not all of it need apply to this organism.
Class: Genetic Information Processing > Transcription

Genes:
  rpoB (CJ185_007610): DNA-directed RNA polymerase subunit beta [K03043; EC 2.7.7.6]
  CJ185_007605: DNA-directed RNA polymerase subunit beta' [K03046; EC 2.7.7.6]
  CJ185_007440: DNA-directed RNA polymerase subunit alpha [K03040; EC 2.7.7.6]
  rpoZ (CJ185_004440): DNA-directed RNA polymerase subunit omega [K03060; EC 2.7.7.6]
